Pathway: Vancomycin resistance - Actinomadura graeca
KEGG pathway agra01502
Organism: Actinomadura graeca (Prokaryotes > Bacteria > Actinomycetota > Actinomadura)
Projected from a reference pathway through KEGG orthologs, so not all of it need apply to this organism.
Only part of this genome's gene assignments is listed here.
Class: Human Diseases > Drug resistance: antimicrobial

Vancomycin (VCM) is a glycopeptide antibiotic agent that inhibits the synthesis of peptidolgycan in the production of bacterial cell walls. It is active in most Gram-positive bacteria and acts by binding to the D-Ala-D-Ala C-terminus of pentapeptide, thus blocking the addition of subunits to the peptidoglycan backbone. The resistance to VCM was first described among enterococci in the late 1980s in Europe. Subsequently, vancomycin-resistant enteococci (VRE) have been observed in many countries. The genes encoding resistance are carried on plasmids that can tranfer themselves from cell to cell and on tranponsons that can jump from plamids to the chromosome. Up to now, at least six resistance operon types are characterized, namely VanA, VanB, VanC, VanD, VanE and VanG. The VanA and VanB operons are detected on plasmids or in the chromosome, whereas the rest are found in the chromosome. In addition, Streptomyces, which is non-pathogenic, non-glycopeptide-producing actinomycete, also shows high-level resistance to VCM. In Streptomyces, novel genes (vanK and vanJ) are characterized with no counterparts found in the resistance clusters of pathogenic bacteria. The expression of vancomycin resistance pathway is induced by the VanS-VanR two component system, and D-Ala-D-Lac or D-Ala-D-Ser dipsipeptides are formed in place of D-Ala-D-Ala dipeptide. Thus, VCM cannot bind to pentadepsipeptide[D-Lac] or pentadepsipeptide[D-Ser]. The D-Ala-D-Lac variation shows high levels of resistance to VCM, especially in VanA type, wheras the D-Ala-D-Ser variation shows low levels of resistance. The modified pepidoglycan can interact with cross-linking enzymes (PBPs), thus cell wall is successfully formed.

Interactions and regulation (reference wiring, genes placed by orthology):
- Key: -> activation, -| inhibition, => induced expression, =| repressed expression, --- binding, -+- dissociation, ..> indirect effect, -/- lost interaction, ... state change.
- Vancomycin is linked to AGRA3207_002876 [vanSAc] (relation type not given)

Genes:
- murG (AGRA3207_006888): UDP-N-acetylglucosamine--N-acetylmuramyl-(pentapeptide) pyrophosphoryl-undecaprenol N-acetylglucosamine transferase [K02563; EC 2.4.1.227]
- AGRA3207_003205: M15 family metallopeptidase [K07260; EC 3.4.17.14]
- AGRA3207_002876: HAMP domain-containing histidine kinase [K18351; EC 2.7.13.3]
